Hexose metabolism in Pannonibacter phragmitetus

Class: Carbohydrate metabolism. Proteins placed by automatic annotation (unreviewed entries).

Member: aldose 1-epimerase (EC 5.1.3.3). Genes: APZ00_03410 (A0A0U2W0Z3)
  alpha-D-glucose = beta-D-glucose [RHEA:10264]
